Tetrahydrofolate interconversion in Faecalicoccus pleomorphus

Class: One-carbon metabolism. Proteins placed by automatic annotation (unreviewed entries).

Member: glycine hydroxymethyltransferase (EC 2.1.2.1). Genes: glyA (NCTC11087_02000, A0A380LPD3)
  (6R)-5,10-methylene-5,6,7,8-tetrahydrofolate + glycine + H2O = (6S)-5,6,7,8-tetrahydrofolate + L-serine [RHEA:15481]
Member: methylenetetrahydrofolate reductase (NADH) (EC 1.5.1.54); methylenetetrahydrofolate reductase [NAD(P)H] (EC 1.5.1.20). Genes: metF (NCTC11087_01910, A0A380LNZ8)
  (6S)-5-methyl-5,6,7,8-tetrahydrofolate + NAD(+) = (6R)-5,10-methylene-5,6,7,8-tetrahydrofolate + NADH + H(+) [RHEA:19821]
Member: formate--tetrahydrofolate ligase (EC 6.3.4.3). Genes: fhs1 (NCTC11087_01502, A0A380LMN0)
  (6S)-5,6,7,8-tetrahydrofolate + formate + ATP = (6R)-10-formyltetrahydrofolate + ADP + phosphate [RHEA:20221]
Member: methenyltetrahydrofolate cyclohydrolase (EC 3.5.4.9); methylenetetrahydrofolate dehydrogenase (NADP(+)) (EC 1.5.1.5). Genes: folD (NCTC11087_02007, A0A380LQG3)
  (6R)-5,10-methenyltetrahydrofolate + H2O = (6R)-10-formyltetrahydrofolate + H(+) [RHEA:23700]
  (6R)-5,10-methylene-5,6,7,8-tetrahydrofolate + NADP(+) = (6R)-5,10-methenyltetrahydrofolate + NADPH [RHEA:22812]
